Path2Models BMID000000141074: Phosphonate and phosphinate metabolism
Organism: Ornithorhynchus anatinus
1 reaction and 2 genes.
The model assigns no subsystems; reactions are grouped by the KEGG pathway of their KEGG reaction, so a group may be only a fragment of its pathway. Arrows are two-way because the pipeline did not curate directions.

reaction | equation | compartment | EC | gene rule | PMID
CMP-2-aminoethylphosphonate:1,2-diacylglycerol ethanolaminephosphotransferase | H(+) + CMP + Diacylglyceryl-2-aminoethylphosphonate <=> 1,2-diacyl-sn-glycerol + CMP-2-aminoethylphosphonate | intracellular | 2.7.8.1 | CEPT1 or LOC100084563 | -

Genes: CEPT1, LOC100084563